Protein biosynthesis > aminoacyl-tRNA synthetase activities > glutamine-tRNA ligase
Glycine max, MapMan bin assignment (MapMan store resource 533)

Identifier: 17.2.6
Parent bin: Protein biosynthesis > aminoacyl-tRNA synthetase activities

Genes assigned to this bin (1):
- LOC100812875 (glutamine--tRNA ligase)
